Organism: Dioscorea dumetorum
Source: MapMan bin assignment (PLAZA 5.0)

Genes assigned to this bin (101):
DDU029G0121, DDU077G0014, DDU115G0008, DDU138G0004, DDU179G0008, DDU179G0012, DDU272G0562, DDU273G0335, DDU326G0006, DDU326G0009, DDU407G0733, DDU409G0012, DDU411G0020, DDU423G0004, DDU423G0019, DDU430G0014, DDU430G0020, DDU430G0041, DDU430G0042, DDU430G0068, DDU430G0070, DDU430G0074, DDU430G0092, DDU430G0101, DDU430G0106,
DDU430G0107, DDU430G0113, DDU430G0117, DDU430G0122, DDU430G0126, DDU430G0141, DDU430G0156, DDU430G0161, DDU430G0191, DDU440G0140, DDU444G0071, DDU444G0152, DDU454G0031, DDU473G0204, DDU477G0014, DDU477G0021, DDU477G0075, DDU477G0079, DDU477G0082, DDU477G0088, DDU477G0096, DDU477G0099, DDU477G0114, DDU477G0153, DDU477G0156,
DDU477G0211, DDU477G0274, DDU477G0325, DDU479G0222, DDU506G0258, DDU539G0032, DDU556G0732, DDU565G0031, DDU605G0004, DDU681G0051, DDU681G0203, DDU721G0077, DDU739G0283, DDU772G0003, DDU772G0006, DDU781G0001, DDU781G0002, DDU781G0004, DDU781G0011, DDU781G0012, DDU781G0013, DDU781G0016, DDU809G0008, DDU835G0024, DDU879G0049,
DDU886G0001, DDU888G0090, DDU902G0011, DDU902G0015, DDU911G0001, DDU911G0004, DDU911G0005, DDU911G0006, DDU911G0007, DDU911G0008, DDU911G0013, DDU911G0021, DDU911G0022, DDU911G0026, DDU911G0027, DDU911G0028, DDU911G0032, DDU911G0034, DDU911G0040, DDU911G0041, DDU911G0042, DDU911G0043, DDU911G0044, DDU911G0047, DDU911G0048,
DDU911G0051

MapMan bin: Protein homeostasis > proteolysis > cysteine-type peptidase activities > C1-class protease (Papain)
Identifier: 19.4.1.1
Parent bin: Protein homeostasis > proteolysis > cysteine-type peptidase activities
